KBase model GCF_000011205.1: Glyoxylate and dicarboxylate metabolism
Organism: Sulfurisphaera tokodaii str. 7
4 reactions and 4 genes.
The model file names no subsystems; reactions are grouped by the subsystem or pathway that their identifiers have in BiGG, VMH, KEGG or MetaCyc, so a group may be only a fragment of its pathway.

- NAD + Formate -> NADH + CO2 in the cytosol. Formate:NAD+ oxidoreductase (EC 1.17.1.9, 1.2.1.2), encoded by fdhF [STK_RS00430] or fdhD [STK_RS00440].
- H2O + 2-Phosphoglycolate -> Phosphate + Glycolate in the cytosol. 2-Phosphoglycolate phosphohydrolase (EC 3.1.3.18), encoded by STK_RS11390.
- O2 + Glycolate -> H2O2 + Glyoxalate in the cytosol. Glycolate:oxygen 2-oxidoreductase (EC 1.1.3.15), encoded by STK_RS12695.
- NADH + CO2 + NH3 + 5-10-Methylenetetrahydrofolate -> NAD + Glycine + Tetrahydrofolate in the cytosol. glycine synthase (EC 1.4.4.2, 1.8.1.4, 2.1.2.10), no gene assigned.